Organism: Schaalia dentiphila ATCC 17982. Proteins placed by automatic annotation (unreviewed entries).

Member: apolipoprotein N-acyltransferase (EC 2.3.1.269). Genes: lnt (ACTODO_01307, A7BCC8)
  N-terminal S-1,2-diacyl-sn-glyceryl-L-cysteinyl-[lipoprotein] + a glycerophospholipid = N-acyl-S-1,2-diacyl-sn-glyceryl-L-cysteinyl-[lipoprotein] + a 2-acyl-sn-glycero-3-phospholipid + H(+) [RHEA:48228]

Pathway: lipoprotein biosynthesis (N-acyl transfer) (protein modification) in Schaalia dentiphila ATCC 17982.
